A KEGG organism pathway
Organism: Leopardus geoffroyi (Geoffroy's cat) (Eukaryotes > Animals > Mammals > Carnivora)
Derived from the reference map by orthology, which does not show that the pathway is active here.

Reaction sequence 1:
1. L-Tyrosine => 3,4-Dihydroxy-L-phenylalanine. L-Tyrosine + Oxygen <=> 3,4-Dihydroxy-L-phenylalanine + H2O (R00731, EC 1.14.18.1). Catalysed by tyrosinase: TYR (123601042). Alternatively: Tetrahydrobiopterin + L-Tyrosine + Oxygen <=> 3,4-Dihydroxy-L-phenylalanine + Dihydrobiopterin + H2O (R01815, EC 1.14.16.2). Catalysed by tyrosine 3-monooxygenase: TH (123602094).
2. 3,4-Dihydroxy-L-phenylalanine => Dopamine. 3,4-Dihydroxy-L-phenylalanine <=> Dopamine + CO2 (R02080, EC 4.1.1.28). Catalysed by aromatic-L-amino-acid/L-tryptophan decarboxylase: DDC (123606192).
3. Dopamine => L-Noradrenaline. Dopamine + 2 Ascorbate + Oxygen <=> L-Noradrenaline + 2 Monodehydroascorbate + H2O (R02535, EC 1.14.17.1). Catalysed by dopamine beta-monooxygenase: DBH (123593786).
4. L-Noradrenaline => L-Adrenaline. S-Adenosyl-L-methionine + L-Noradrenaline <=> S-Adenosyl-L-homocysteine + L-Adrenaline (R02533, EC 2.1.1.28). Catalysed by phenylethanolamine N-methyltransferase: PNMT (123603593).

Reaction sequence 2:
1. L-Tyrosine => 3-Iodo-L-tyrosine. Hydroiodic acid + 3-Iodo-L-tyrosine <=> Iodine + L-Tyrosine (R03539, EC 1.11.1.8). Catalysed by thyroid peroxidase: TPO (123581696).
2. 3-Iodo-L-tyrosine => 3,5-Diiodo-L-tyrosine. Hydroiodic acid + 3,5-Diiodo-L-tyrosine <=> 3-Iodo-L-tyrosine + Iodine (R03973, EC 1.11.1.8). Catalysed by thyroid peroxidase: TPO.
3. 3,5-Diiodo-L-tyrosine => Triiodothyronine. 3-Iodo-L-tyrosine + 3,5-Diiodo-L-tyrosine + Hydrogen peroxide <=> Triiodothyronine + Dehydroalanine + 2 H2O (R03953, EC 1.11.1.8). Catalysed by thyroid peroxidase: TPO.
4. From the product of step 2: 3,5-Diiodo-L-tyrosine => Thyroxine. 2 3,5-Diiodo-L-tyrosine + Hydrogen peroxide <=> Thyroxine + Dehydroalanine + 2 H2O (R03208, EC 1.11.1.8). Catalysed by thyroid peroxidase: TPO.

Reaction sequence 3 (genes listed for only part of it):
1. L-Tyrosine => 3-(4-Hydroxyphenyl)pyruvate. L-Tyrosine + 2-Oxoglutarate <=> 3-(4-Hydroxyphenyl)pyruvate + L-Glutamate (R00734, EC 2.6.1.1, 2.6.1.5). Catalysed by tyrosine aminotransferase: TAT (123579412); aspartate aminotransferase, cytoplasmic: GOT1 (123576931), GOT1L1 (123589035); aspartate aminotransferase, mitochondrial: GOT2 (123579250). Alternatively: L-Tyrosine + H2O + Oxygen <=> 3-(4-Hydroxyphenyl)pyruvate + Ammonia + Hydrogen peroxide (R00729, EC 1.4.3.2). Catalysed by L-amino-acid oxidase: IL4I1 (123578718), 123596785.
2. 3-(4-Hydroxyphenyl)pyruvate => Homogentisate. Reaction R02521. No gene is listed for this step.
3. Homogentisate => 4-Maleylacetoacetate. Homogentisate + Oxygen <=> 4-Maleylacetoacetate (R02519, EC 1.13.11.5). Catalysed by homogentisate 1,2-dioxygenase: HGD (123610935).
4. 4-Maleylacetoacetate <=> 4-Fumarylacetoacetate (R03181, EC 5.2.1.2). Catalysed by maleylacetoacetate isomerase: GSTZ1 (123584128).
5. 4-Fumarylacetoacetate => Acetoacetate + Fumarate. Acetoacetate + Fumarate <=> 4-Fumarylacetoacetate + H2O (R01364, EC 3.7.1.2). Catalysed by fumarylacetoacetase: FAH (123584414).

Further reactions:
3,4-Dihydroxyphenylacetaldehyde => 3,4-Dihydroxyphenylacetate. 3,4-Dihydroxyphenylacetaldehyde + NAD+ + H2O <=> 3,4-Dihydroxyphenylacetate + NADH + H+ (R03300, EC 1.2.1.5). Catalysed by aldehyde dehydrogenase (NAD(P)+): 123602016, ALDH3B1 (123602023), ALDH3A1 (123603085).
3,4-Dihydroxyphenylacetate => Homovanillate. S-Adenosyl-L-methionine + 3,4-Dihydroxyphenylacetate <=> S-Adenosyl-L-homocysteine + Homovanillate (R03304, EC 2.1.1.6). Catalysed by catechol O-methyltransferase: COMT (123588284), TOMT (123601221).
3,4-Dihydroxyphenylacetaldehyde => 3,4-Dihydroxyphenylacetate. 3,4-Dihydroxyphenylacetaldehyde + NADP+ + H2O <=> 3,4-Dihydroxyphenylacetate + NADPH + H+ (R03302, EC 1.2.1.5). Catalysed by aldehyde dehydrogenase (NAD(P)+): 123602016, ALDH3B1, ALDH3A1.
L-Dopachrome <=> 5,6-Dihydroxyindole-2-carboxylate (R03673, EC 5.3.3.12). Catalysed by dopachrome tautomerase: DCT (123599269).
5,6-Dihydroxyindole-2-carboxylate => 5,6-Indolequinone-2-carboxylic acid. 2 5,6-Dihydroxyindole-2-carboxylate + Oxygen <=> 2 5,6-Indolequinone-2-carboxylic acid + 2 H2O (R08965, EC 1.14.18.-). Catalysed by tyrosinase-related protein 1: TYRP1 (123592908).
5,6-Dihydroxyindole => Indole-5,6-quinone. 2 5,6-Dihydroxyindole + Oxygen <=> 2 Indole-5,6-quinone + 2 H2O (R04884, EC 1.14.18.1). Catalysed by tyrosinase: TYR.
L-Tyrosine => Tyramine. L-Tyrosine <=> Tyramine + CO2 (R00736, EC 4.1.1.28). Catalysed by aromatic-L-amino-acid/L-tryptophan decarboxylase: DDC.
Tyramine => 4-Hydroxyphenylacetaldehyde. Tyramine + H2O + Oxygen <=> 4-Hydroxyphenylacetaldehyde + Ammonia + Hydrogen peroxide (R02382, EC 1.4.3.21, 1.4.3.4). Catalysed by monoamine oxidase: MAOB (123594037), MAOA (123595368); primary-amine oxidase: 123603754.
4-Hydroxyphenylacetaldehyde <=> 4-Hydroxyphenylacetate. 4-Hydroxyphenylacetaldehyde + NAD+ + H2O <=> 4-Hydroxyphenylacetate + NADH + H+ (R02695, EC 1.2.1.5). Catalysed by aldehyde dehydrogenase (NAD(P)+): 123602016, ALDH3B1, ALDH3A1.
3-Fumarylpyruvate => Pyruvate + Fumarate. 3-Fumarylpyruvate + H2O <=> Fumarate + Pyruvate (R01085, EC 3.7.1.5). Catalysed by acylpyruvate hydrolase: FAHD1 (123589796).
Gentisate aldehyde => 2,5-Dihydroxybenzoate. 2,5-Dihydroxybenzoate + Hydrogen peroxide <=> Gentisate aldehyde + Oxygen + H2O (R02657, EC 1.2.3.1). Catalysed by aldehyde oxidase: AOX1 (123599293).
4-Hydroxyphenylacetaldehyde <=> 4-Hydroxyphenylacetate. 4-Hydroxyphenylacetaldehyde + NADP+ + H2O <=> 4-Hydroxyphenylacetate + NADPH + H+ (R02697, EC 1.2.1.5). Catalysed by aldehyde dehydrogenase (NAD(P)+): 123602016, ALDH3B1, ALDH3A1.
L-Tyrosine => Dopaquinone. 3,4-Dihydroxy-L-phenylalanine + L-Tyrosine + Oxygen <=> Dopaquinone + 3,4-Dihydroxy-L-phenylalanine + H2O (R02078, EC 1.14.18.1). Catalysed by tyrosinase: TYR.
3-(4-Hydroxyphenyl)pyruvate <=> 2-Hydroxy-3-(4-hydroxyphenyl)propenoate (R03342, EC 5.3.2.1). Catalysed by phenylpyruvate tautomerase: MIF (123587620).
Dopamine => 3,4-Dihydroxyphenylacetaldehyde. Dopamine + H2O + Oxygen <=> 3,4-Dihydroxyphenylacetaldehyde + Ammonia + Hydrogen peroxide (R04300, EC 1.4.3.21, 1.4.3.4). Catalysed by monoamine oxidase: MAOB, MAOA; primary-amine oxidase: 123603754.
Dopamine => 3-Methoxytyramine. S-Adenosyl-L-methionine + Dopamine <=> S-Adenosyl-L-homocysteine + 3-Methoxytyramine (R04301, EC 2.1.1.6). Catalysed by catechol O-methyltransferase: COMT, TOMT.
3-Methoxytyramine => 3-Methoxy-4-hydroxyphenylacetaldehyde. 3-Methoxytyramine + H2O + Oxygen <=> 3-Methoxy-4-hydroxyphenylacetaldehyde + Hydrogen peroxide + Ammonia (R04890, EC 1.4.3.4). Catalysed by monoamine oxidase: MAOB, MAOA.
3-Methoxy-4-hydroxyphenylacetaldehyde => Homovanillate. 3-Methoxy-4-hydroxyphenylacetaldehyde + NAD+ + H2O <=> Homovanillate + NADH + H+ (R04888, EC 1.2.1.5). Catalysed by aldehyde dehydrogenase (NAD(P)+): 123602016, ALDH3B1, ALDH3A1.
3-Methoxy-4-hydroxyphenylacetaldehyde => Homovanillate. 3-Methoxy-4-hydroxyphenylacetaldehyde + NADP+ + H2O <=> Homovanillate + NADPH + H+ (R04889, EC 1.2.1.5). Catalysed by aldehyde dehydrogenase (NAD(P)+): 123602016, ALDH3B1, ALDH3A1.
L-Noradrenaline => 3,4-Dihydroxymandelaldehyde. L-Noradrenaline + H2O + Oxygen <=> 3,4-Dihydroxymandelaldehyde + Ammonia + Hydrogen peroxide (R02532, EC 1.4.3.4). Catalysed by monoamine oxidase: MAOB, MAOA.
3,4-Dihydroxymandelaldehyde <=> 3,4-Dihydroxymandelate. 3,4-Dihydroxymandelaldehyde + NAD+ + H2O <=> 3,4-Dihydroxymandelate + NADH + H+ (R04882, EC 1.2.1.5). Catalysed by aldehyde dehydrogenase (NAD(P)+): 123602016, ALDH3B1, ALDH3A1.
3,4-Dihydroxymandelate <=> 3-Methoxy-4-hydroxymandelate. S-Adenosyl-L-methionine + 3,4-Dihydroxymandelate <=> S-Adenosyl-L-homocysteine + 3-Methoxy-4-hydroxymandelate (R04887, EC 2.1.1.6). Catalysed by catechol O-methyltransferase: COMT, TOMT.
3,4-Dihydroxymandelaldehyde <=> 3,4-Dihydroxymandelate. 3,4-Dihydroxymandelaldehyde + NADP+ + H2O <=> 3,4-Dihydroxymandelate + NADPH + H+ (R04883, EC 1.2.1.5). Catalysed by aldehyde dehydrogenase (NAD(P)+): 123602016, ALDH3B1, ALDH3A1.
L-Noradrenaline => L-Normetanephrine. S-Adenosyl-L-methionine + L-Noradrenaline <=> S-Adenosyl-L-homocysteine + L-Normetanephrine (R02534, EC 2.1.1.6). Catalysed by catechol O-methyltransferase: COMT, TOMT.
L-Normetanephrine => 3-Methoxy-4-hydroxyphenylglycolaldehyde. L-Normetanephrine + H2O + Oxygen <=> 3-Methoxy-4-hydroxyphenylglycolaldehyde + Ammonia + Hydrogen peroxide (R04893, EC 1.4.3.4). Catalysed by monoamine oxidase: MAOB, MAOA.
3-Methoxy-4-hydroxyphenylglycolaldehyde => 3-Methoxy-4-hydroxymandelate. 3-Methoxy-4-hydroxyphenylglycolaldehyde + NAD+ + H2O <=> 3-Methoxy-4-hydroxymandelate + NADH + H+ (R04891, EC 1.2.1.5). Catalysed by aldehyde dehydrogenase (NAD(P)+): 123602016, ALDH3B1, ALDH3A1.
3-Methoxy-4-hydroxyphenylglycolaldehyde => 3-Methoxy-4-hydroxymandelate. 3-Methoxy-4-hydroxyphenylglycolaldehyde + NADP+ + H2O <=> 3-Methoxy-4-hydroxymandelate + NADPH + H+ (R04892, EC 1.2.1.5). Catalysed by aldehyde dehydrogenase (NAD(P)+): 123602016, ALDH3B1, ALDH3A1.
L-Adrenaline => 3,4-Dihydroxymandelaldehyde. L-Adrenaline + H2O + Oxygen <=> 3,4-Dihydroxymandelaldehyde + Methylamine + Hydrogen peroxide (R02919, EC 1.4.3.4). Catalysed by monoamine oxidase: MAOB, MAOA.
L-Adrenaline => L-Metanephrine. S-Adenosyl-L-methionine + L-Adrenaline <=> S-Adenosyl-L-homocysteine + L-Metanephrine (R02920, EC 2.1.1.6). Catalysed by catechol O-methyltransferase: COMT, TOMT.
L-Metanephrine => 3-Methoxy-4-hydroxyphenylglycolaldehyde. L-Metanephrine + H2O + Oxygen <=> 3-Methoxy-4-hydroxyphenylglycolaldehyde + Hydrogen peroxide + Methylamine (R04894, EC 1.4.3.4). Catalysed by monoamine oxidase: MAOB, MAOA.
3,4-Dihydroxyphenylethyleneglycol <=> 3,4-Dihydroxymandelaldehyde. 3,4-Dihydroxyphenylethyleneglycol + NAD+ <=> 3,4-Dihydroxymandelaldehyde + NADH + H+ (R04880, EC 1.1.1.1). Catalysed by S-(hydroxymethyl)glutathione dehydrogenase / alcohol dehydrogenase: 123595007; alcohol dehydrogenase 1/7: 123594983; alcohol dehydrogenase 4: ADH4 (123595002).
3,4-Dihydroxyphenylethyleneglycol => 3-Methoxy-4-hydroxyphenylethyleneglycol. S-Adenosyl-L-methionine + 3,4-Dihydroxyphenylethyleneglycol <=> S-Adenosyl-L-homocysteine + 3-Methoxy-4-hydroxyphenylethyleneglycol (R04881, EC 2.1.1.6). Catalysed by catechol O-methyltransferase: COMT, TOMT.

The pathway described above: Tyrosine metabolism - Leopardus geoffroyi (Geoffroy's cat)
KEGG pathway lgf00350
Class: Metabolism > Amino acid metabolism

Modules complete in this genome:
Thyroid hormone biosynthesis, tyrosine => triiodothyronine/thyroxine (M00043)
Catecholamine biosynthesis, tyrosine => dopamine => noradrenaline => adrenaline (M00042)
